Pantothenate/CoA biosynthesis in Alkalihalophilus pseudofirmus OF4

Genome GCF_000005825.2 (Bacilli); 9 of 13 orthologous groups present.

- PanB, Ketopantoate hydroxymethyltransferase (COG0413; EC 2.1.2.11): BPOF4_RS07660 (WP_012958531.1, 278 aa)
- PanE, Ketopantoate reductase (COG1893; EC 1.1.1.169): BPOF4_RS08005 (WP_012958609.1, 303 aa), BPOF4_RS12255 (WP_148229525.1, 304 aa)
- PanD, Aspartate 1-decarboxylase (COG0853; EC 4.1.1.11): BPOF4_RS07670 (WP_012958533.1, 127 aa)
- GadA, Aspartate 1-decarboxylase (COG0076; EC 4.1.1.11): BPOF4_RS08295 (WP_012958668.1, 514 aa)
- PanC, Pantothenate synthetase (pantoate--beta-alanine ligase, AMP-forming) (COG0414; EC 6.3.2.1): BPOF4_RS07665 (WP_012958532.1, 283 aa)
- CoaA, Pantothenate kinase (COG1072; EC 2.7.1.33): BPOF4_RS13585 (WP_012959754.1, 316 aa)
- CoaBC, Phosphopantothenoylcysteine synthetase (COG0452; EC 4.1.1.36;EC 6.3.2.5): BPOF4_RS11975 (WP_012959442.1, 407 aa)
- CoaD, Phosphopantetheine adenylyltransferase (COG0669; EC 2.7.7.3): BPOF4_RS12305 (WP_012959511.1, 161 aa)
- CoaE, Dephospho-CoA kinase (COG0237; EC 2.7.1.24): BPOF4_RS14820 (WP_012960006.1, 199 aa)
Not found in this genome: aPPS (COG1701), PanK (COG5146), PoK (COG1829), CAB4 (COG1019)
